XMP biosynthesis via salvage pathway in Anaerotignum faecicola

Class: Purine metabolism. Proteins placed by automatic annotation (unreviewed entries).

Sub-pathway: XMP from xanthine
Step 1 of 1: xanthine phosphoribosyltransferase (EC 2.4.2.22). Genes: xpt2 (KGMB03357_07540, A0A401LC13)
  XMP + diphosphate = xanthine + 5-phospho-alpha-D-ribose 1-diphosphate [RHEA:10800]
